Exchange/demand reaction in Clostridium pasteurianum BC1
Subsystem of AGORA2 Clostridium pasteurianum BC1, a genome-scale metabolic model of Clostridium pasteurianum BC1, version 2.01. It holds 150 reactions and 129 genes.

- ATP + Water -> ADP + proton + hydrogenphosphate in the cytosol. Demand for ATP, Cytosolic, no gene assigned. MetaNetX MNXR892.
- -> DNA replication in the cytosol. DNA replication, encoded by (CLOPA_RS16885 or CLOPA_RS22500) and unknown gene and CLOPA_RS14080 and (CLOPA_RS10460 or CLOPA_RS15985) and CLOPA_RS00040 and CLOPA_RS00070 and CLOPA_RS06895 and (CLOPA_RS16005 or CLOPA_RS14675 or CLOPA_RS01590 or CLOPA_RS15155 or CLOPA_RS20270 or CLOPA_RS23110 or CLOPA_RS06730 or CLOPA_RS14855) and CLOPA_RS00045 and CLOPA_RS12800 and CLOPA_RS11900 and CLOPA_RS21625 and CLOPA_RS00065 and CLOPA_RS00495 and CLOPA_RS12155 and CLOPA_RS12805 and CLOPA_RS14075 and CLOPA_RS00925 and CLOPA_RS06900 and CLOPA_RS10305 and CLOPA_RS11555 and unknown gene and CLOPA_RS11695.
- -> Protein biosynthesis in the cytosol. Protein biosynthesis, encoded by CLOPA_RS21280 and CLOPA_RS23205 and CLOPA_RS21255 and CLOPA_RS21260 and CLOPA_RS10245 and CLOPA_RS23065 and CLOPA_RS11565 and (CLOPA_RS11025 or CLOPA_RS01295 or CLOPA_RS02450) and CLOPA_RS21885 and CLOPA_RS14550 and CLOPA_RS21350 and CLOPA_RS21250 and CLOPA_RS21225 and CLOPA_RS05900 and CLOPA_RS05675 and CLOPA_RS21345 and CLOPA_RS21340 and CLOPA_RS23115 and CLOPA_RS21155 and CLOPA_RS21245 and CLOPA_RS14730 and CLOPA_RS01815 and CLOPA_RS21230 and CLOPA_RS21285 and CLOPA_RS21315 and CLOPA_RS11670 and CLOPA_RS21520 and CLOPA_RS23105 and CLOPA_RS21295 and CLOPA_RS15805 and unknown gene and CLOPA_RS01190 and CLOPA_RS21370 and CLOPA_RS21200 and CLOPA_RS21270 and CLOPA_RS21240 and CLOPA_RS14575 and CLOPA_RS21210 and CLOPA_RS21205 and (CLOPA_RS11020 or CLOPA_RS03310) and CLOPA_RS01335 and CLOPA_RS00135 and unknown gene and CLOPA_RS21145 and CLOPA_RS11715 and CLOPA_RS10385 and CLOPA_RS21300 and CLOPA_RS10235 and CLOPA_RS21160 and CLOPA_RS21170 and CLOPA_RS21265 and CLOPA_RS21275 and (CLOPA_RS06480 or CLOPA_RS01305 or CLOPA_RS06915) and CLOPA_RS12165 and unknown gene and CLOPA_RS21220 and CLOPA_RS21165 and CLOPA_RS21120 and CLOPA_RS11735 and CLOPA_RS21290 and CLOPA_RS21235 and CLOPA_RS21555 and (CLOPA_RS06920 or CLOPA_RS01310 or CLOPA_RS06475) and CLOPA_RS15300 and CLOPA_RS21320 and CLOPA_RS14560 and CLOPA_RS11610 and CLOPA_RS14545 and (CLOPA_RS05850 or CLOPA_RS03565) and CLOPA_RS11355 and CLOPA_RS14565 and CLOPA_RS21415 and (CLOPA_RS01300 or CLOPA_RS06910 or CLOPA_RS03450 or CLOPA_RS06485) and CLOPA_RS12265 and CLOPA_RS21115 and CLOPA_RS10310 and CLOPA_RS21215.
- -> RNA transcription in the cytosol. RNA transcription, encoded by (CLOPA_RS07740 or CLOPA_RS11730) and unknown gene and CLOPA_RS19835 and CLOPA_RS23200 and (CLOPA_RS20300 or CLOPA_RS00430 or CLOPA_RS10465 or CLOPA_RS14885) and unknown gene and CLOPA_RS11685 and unknown gene and CLOPA_RS21150 and CLOPA_RS00810 and CLOPA_RS12225 and CLOPA_RS21335 and CLOPA_RS21330.
Boundary reactions, cytosol, leaves the system: 4-Hydroxy-benzyl alcohol; 5-deoxyribose; Biotin; KDO(2)-lipid IV(A) with laurate; teichuronic acid (GlcA + GalNac, 45 repeating unit).
Boundary reactions, cytosol, both ways: 4,5-dihydroxy-2,3-pentanedione; Produced biomass; Peptidoglycan polymer (n-1 subunits).
Boundary reactions, extracellular space, both ways: meso-2,6-Diaminoheptanedioate; 2-Dehydro-3-deoxy-D-gluconate; 5-Fluorouracil; 7-Aminoclonazepam; L-cysteate(1-); Acetate; Acetaldehyde; N-acetyl-D-glucosamine; Adenosylcobalamin; D-alanine; L-alanyl-L-aspartate; L-alanyl-L-glutamine; L-alanyl-L-glutamate; L-alanylglycine; L-alanyl-L-histidine; L-alanyl-L-leucine; L-alanyl-L-threonine; 7-Amino Nitrozepam; L-arabinose; Arbutin; L-arginine; L-asparagine; arsenite; arsenate; L-aspartate; Biotin; Butyrate; butanesulfonate; calcium(2+); Cob(I)alamin; Cob(II)alamin; Cadmium; cellobiose; L-cysteinylglycine; Chloramphenicol; Choline; Choline sulfate; Citrate; Chloride; Carbon dioxide; Co2+; L-Carnitine; Cu2+; Clonazepam; laurate; Dextrin; Gemcitabine; 2,2-Difluorodeoxyuridine; 5,6-Dihydro-5-fluorouracil; ethanesulfonate; Ethanol; Fe2+; Fe3+; Folate; Formate; D-Fructose; galactitol; D-Glucosamine; D-glucose; D-gluconate; L-glutamate; Glycine; Glycyl-L-asparagine; Glycyl-L-aspartate; glycine betaine; Glycerol; Glycerol 3-phosphate; Gly-Cys; Glycyl-L-glutamine; Glycyl-L-glutamate; Glycylleucine; Glycyl-L-methionine; Glycylphenylalanine; Glycylproline; Glycyl-L-tyrosine; proton; Hydrogen; Water; hexanesulfonate; Hg2+; Hypoxanthine; L-Idonate; Isethionic acid; potassium; D-lactate; L-lactate; Maltose; Maltohexaose; maltotriose; D-Mannose; mannotriose (beta-1,4); Melibiose; D-Methionine; L-methionine; L-methionyl-L-alanine; L-methionine-R-sulfoxide; L-Methionine Sulfoxide; magnesium; Mn2+; D-Mannitol; Molybdate; 3-(n-Morpholino)Propanesulfonic Acid; methanesulfonate; Sodium; Nitrosochloramphenicol; Ammonium; nickel; Nitrazepam, Benzalin, Neozepam; O2; octadecanoate (n-C18:0); Ornithine; Lead; L-phenylalanine; Protoheme; hydrogenphosphate; Diphosphate; L-proline; Putrescine; Raffinose; Riboflavin; Salicin; D-glucitol; D-serine; L-serine; sulfate; Spermidine; Stachyose; Succinate; Sucrose; sulfoacetate; Taurine; Thiamin; Trehalose; L-tryptophan; tetradecanoate (n-C14:0); L-tyrosine; aldehydo-D-xylose; Zinc.